# Protein homeostasis > proteolysis > serine-type peptidase activities > S54-class protease (RBL))

Organism: Populus trichocarpa
Source: MapMan bin assignment (PLAZA 5.0)

Genes assigned to this bin (20):
- LOC18106105 (rhomboid-like protein 20)
- LOC18106896 (RHOMBOID-like protein 13)
- LOC18107394 (RHOMBOID-like protein 9, chloroplastic)
- LOC7454498 (RHOMBOID-like protein 3)
- LOC7454931 (RHOMBOID-like protein 1)
- LOC7455618 (rhomboid-like protein 15)
- LOC7458978 (rhomboid-like protein 11, chloroplastic)
- LOC7462251 (RHOMBOID-like protein 12, mitochondrial)
- LOC7463189 (RHOMBOID-like protein 8)
- LOC7465108 (RHOMBOID-like protein 1)
- LOC7465843 (RHOMBOID-like protein 2)
- LOC7468410 (rhomboid-like protein 19)
- LOC7477212 (rhomboid-like protein 14, mitochondrial)
- LOC7479337 (RHOMBOID-like protein 2)
- LOC7479886 (rhomboid-like protein 19)
- LOC7480772 (RHOMBOID-like protein 10, chloroplastic)
- LOC7481533 (RHOMBOID-like protein 1)
- LOC7484388 (RHOMBOID-like protein 2)
- LOC7491747 (RHOMBOID-like protein 13)
- LOC7496084 (rhomboid-like protein 20)

Identifier: 19.4.2.6
Parent bin: Protein homeostasis > proteolysis > serine-type peptidase activities
